L-histidine degradation into L-glutamate in Plantibacter flavus

Class: Amino-acid degradation. Proteins placed by automatic annotation (unreviewed entries).

Sub-pathway: N-formimidoyl-L-glutamate from L-histidine
Step 1 of 3: histidine ammonia-lyase (EC 4.3.1.3). Genes: EDD42_0770 (A0A3N2BZR0)
  L-histidine = trans-urocanate + NH4(+) [RHEA:21232]
Step 2 of 3: urocanate hydratase (EC 4.2.1.49). Genes: hutU (EDD42_3250, A0A3N2C780)
  4-imidazolone-5-propanoate = trans-urocanate + H2O [RHEA:13101]
Step 3 of 3: imidazolonepropionase (EC 3.5.2.7). Genes: hutI (EDD42_3253, A0A3N2C6Q8)
  4-imidazolone-5-propanoate + H2O = N-formimidoyl-L-glutamate [RHEA:23660]
